Organism: Actinoplanes awajinensis subsp. mycoplanecinus. Proteins placed by automatic annotation (unreviewed entries).

Sub-pathway: (S)-malate from isocitrate
Step 2 of 2: malate synthase (EC 2.3.3.9). Genes: ADL15_11205 (A0A0X3UZB4)
  glyoxylate + acetyl-CoA + H2O = (S)-malate + CoA + H(+) [RHEA:18181]

Pathway: glyoxylate cycle (carbohydrate metabolism) in Actinoplanes awajinensis subsp. mycoplanecinus.
